Chromatin organisation > post-translational histone modification > histone acetylation > NuA4 histone acetyltransferase complex > TINTIN module > component EAF7
Ananas comosus, MapMan bin assignment (PLAZA 5.0)

Identifier: 12.3.1.1.3.1
Parent bin: Chromatin organisation > post-translational histone modification > histone acetylation > NuA4 histone acetyltransferase complex > TINTIN module

Genes assigned to this bin (1):
- LOC109714744 (uncharacterized LOC109714744)
